Organism: Halorubrum salinarum. Proteins placed by automatic annotation (unreviewed entries).

Sub-pathway: L-tryptophan from chorismate
Step 1 of 5: anthranilate synthase (EC 4.1.3.27). Genes: trpE (HPS36_00595, A0A7D3XSG1), HPS36_03340 (A0A7D3XT38)
  chorismate + L-glutamine = anthranilate + pyruvate + L-glutamate + H(+) [RHEA:21732]
Step 2 of 5: anthranilate phosphoribosyltransferase (EC 2.4.2.18). Genes: trpD (HPS36_00605, A0A7D4B9Y6)
  N-(5-phospho-beta-D-ribosyl)anthranilate + diphosphate = 5-phospho-alpha-D-ribose 1-diphosphate + anthranilate [RHEA:11768]
Step 3 of 5: phosphoribosylanthranilate isomerase (EC 5.3.1.24). Genes: trpF (HPS36_00600, A0A7D3YDL8)
  N-(5-phospho-beta-D-ribosyl)anthranilate = 1-(2-carboxyphenylamino)-1-deoxy-D-ribulose 5-phosphate [RHEA:21540]
Step 4 of 5: indole-3-glycerol-phosphate synthase (EC 4.1.1.48). Genes: trpC (HPS36_14175, A0A7D3Y273)
  1-(2-carboxyphenylamino)-1-deoxy-D-ribulose 5-phosphate + H(+) = (1S,2R)-1-C-(indol-3-yl)glycerol 3-phosphate + CO2 + H2O [RHEA:23476]
Step 5 of 5: tryptophan synthase (EC 4.2.1.20). Genes: trpB (HPS36_14970, A0A7D3XX50), trpA (HPS36_14185, A0A7D3Y1D2), trpB (HPS36_14180, A0A7D3Y2R5)
  (1S,2R)-1-C-(indol-3-yl)glycerol 3-phosphate + L-serine = D-glyceraldehyde 3-phosphate + L-tryptophan + H2O [RHEA:10532]

Not placed at a step:
Member: isochorismate synthase (EC 5.4.4.2). Genes: HPS36_13040 (A0A7D4BT08)
  chorismate = isochorismate [RHEA:18985]

Pathway: L-tryptophan biosynthesis (amino-acid biosynthesis) in Halorubrum salinarum.
